# Oxidative phosphorylation - Providencia zhejiangensis
KEGG pathway pzn00190
Organism: Providencia zhejiangensis (Prokaryotes > Bacteria > Enterobacteria > Providencia)
The steps and any description are KEGG's general ones. This genome's genes are matched to them by orthology.
Only part of this genome's gene assignments is listed here.
Class: Metabolism > Energy metabolism

## Reactions
Succinate + Quinone => Fumarate + Hydroquinone. Quinone + Succinate <=> Hydroquinone + Fumarate (R02164, EC 1.3.5.1). Catalysed by succinate dehydrogenase flavoprotein subunit: sdhA (ACE2AM_14375); succinate dehydrogenase cytochrome b subunit: sdhC (ACE2AM_14385); succinate dehydrogenase membrane anchor subunit: sdhD (ACE2AM_14380); succinate dehydrogenase flavoprotein subunit: frdA (ACE2AM_16685); succinate dehydrogenase iron-sulfur subunit: ACE2AM_16690; succinate dehydrogenase subunit C: frdC (ACE2AM_16695); succinate dehydrogenase subunit D: frdD (ACE2AM_16700).
Ubiquinone + NADH + H+ => Ubiquinol + NAD+. Ubiquinone + NADH + H+ + 4 H+ <=> Ubiquinol + NAD+ + 4 H+ (R11945, EC 7.1.1.2). Catalysed by NADH-quinone oxidoreductase subunit E: nuoE (ACE2AM_08115); NADH-quinone oxidoreductase subunit F: nuoF (ACE2AM_08120); NADH-quinone oxidoreductase subunit G: nuoG (ACE2AM_08125); NADH-quinone oxidoreductase subunit H: nuoH (ACE2AM_08130); NADH-quinone oxidoreductase subunit I: nuoI (ACE2AM_08135); NADH-quinone oxidoreductase subunit J: nuoJ (ACE2AM_08140); NADH-quinone oxidoreductase subunit K: nuoK (ACE2AM_08145); NADH-quinone oxidoreductase subunit L: nuoL (ACE2AM_08150); NADH-quinone oxidoreductase subunit M: nuoM (ACE2AM_08155); NADH-quinone oxidoreductase subunit N: nuoN (ACE2AM_08160).

## Other genes on the map
cydX (ACE2AM_14335): cytochrome bd-I ubiquinol oxidase subunit X [K00424; EC 7.1.1.7]
cydB (ACE2AM_11225): cytochrome bd ubiquinol oxidase subunit II [K00426; EC 7.1.1.7]
cydB (ACE2AM_14340): cytochrome bd ubiquinol oxidase subunit II [K00426; EC 7.1.1.7]
ppk1 (ACE2AM_09050): polyphosphate kinase [K00937; EC 2.7.4.1]
ppa (ACE2AM_17680): inorganic pyrophosphatase [K01507; EC 3.6.1.1]
atpB (ACE2AM_00165): F-type H+-transporting ATPase subunit a [K02108]
atpF (ACE2AM_00155): F-type H+-transporting ATPase subunit b [K02109]
atpE (ACE2AM_00160): F-type H+-transporting ATPase subunit c [K02110]
atpA (ACE2AM_00145): F-type H+/Na+-transporting ATPase subunit alpha [K02111; EC 7.1.2.2, 7.2.2.1]
atpD (ACE2AM_00135): F-type H+/Na+-transporting ATPase subunit beta [K02112; EC 7.1.2.2, 7.2.2.1]
atpH (ACE2AM_00150): F-type H+-transporting ATPase subunit delta [K02113]
atpG (ACE2AM_00140): F-type H+-transporting ATPase subunit gamma [K02115]
cyoE (ACE2AM_03620): heme o synthase [K02257; EC 2.5.1.141]
cyoB (ACE2AM_03635): cytochrome o ubiquinol oxidase subunit I [K02298; EC 7.1.1.3]

## Modules complete in this genome
Fumarate reductase, prokaryotes (M00150)
NADH:quinone oxidoreductase, prokaryotes (M00144)
Succinate dehydrogenase, prokaryotes (M00149)
F-type ATPase, prokaryotes and chloroplasts (M00157)
